4-aminobutanoate degradation in Aspergillus versicolor CBS 583.65

Class: Amino-acid degradation. Proteins placed by automatic annotation (unreviewed entries).

Member: succinate-semialdehyde dehydrogenase (NAD(+)) (EC 1.2.1.24); succinate-semialdehyde dehydrogenase [NAD(P)(+)] (EC 1.2.1.16); succinate-semialdehyde dehydrogenase (NADP(+)) (EC 1.2.1.79). Genes: ASPVEDRAFT_124797 (A0A1L9PCW5), ASPVEDRAFT_83905 (A0A1L9PLI8)
  succinate semialdehyde + NAD(+) + H2O = succinate + NADH + 2 H(+) [RHEA:13217]
  succinate semialdehyde + NADP(+) + H2O = succinate + NADPH + 2 H(+) [RHEA:13213]
